Organism: Tripterygium wilfordii
Source: MapMan bin assignment (PLAZA 5.0)

Genes assigned to this bin (8):
TWI09G0635, TWI14G0126, TWI53G2119, TWI59G1272, TWI63G0962, TWI63G1594, TWI73G1035, TWI79G1160

MapMan bin: Protein modification > phosphorylation > TKL protein kinase superfamily > protein kinase (Crinkly-like)
Identifier: 18.4.1.26
Parent bin: Protein modification > phosphorylation > TKL protein kinase superfamily
